Organism: Homo sapiens

Components:
FCGR2A (Low affinity immunoglobulin gamma Fc region receptor II-a, UniProt P12318)
FCGR2C (Low affinity immunoglobulin gamma Fc region receptor II-c, UniProt P31995)
MTTP (Microsomal triglyceride transfer protein large subunit, UniProt P55157)

hu.MAP: huMAP3_01376.1
Evidence: machine learning method evidence used in automatic assertion (ECO:0008004)

Complex: Predicted complex FCGR2A-FCGR2C-MTTP
Complex Portal accession: CPX-13291